glycine biosynthesis III

Organism: Kalanchoe fedtschenkoi
Source: KfedtschenkoiCyc enzyme list, placed on PMN pathways by enzyme name (computationally predicted pathway/genome database)

Reaction steps:
1. glyoxylate + L-alanine <=> glycine + pyruvate (EC 2.6.1.44; ALANINE--GLYOXYLATE-AMINOTRANSFERASE-RXN)
   enzyme: serine--pyruvate aminotransferase, encoded by Kaladp0011s0812, Kaladp0055s0301, Kaladp0094s0093, Kaladp0034s0065, Kaladp0050s0251, Kaladp0024s0104, Kaladp0024s0424, Kaladp0037s0294

Genes (8): Kaladp0011s0812, Kaladp0055s0301, Kaladp0094s0093, Kaladp0034s0065, Kaladp0050s0251, Kaladp0024s0104, Kaladp0024s0424, Kaladp0037s0294

Identifier: GLYSYN-ALA-PWY
Pathway class: Glycine Biosynthesis
Evidence in the reference record: computational

Summary (from the reference record of this pathway):
General Background

Saccharomyces cerevisiae can biosynthesize glycine via three different pathways.

When the cells are grown with glucose as the carbon source, two alternative pathways operate. In one pathway L-threonine aldolase, encoded by GLY1, produces glycine from L-threonine (which is produced from the glycolytic intermediate oxaloacetate) (see glycine biosynthesis IV). In the other pathway glycine is formed from L-serine (a product of 3-phospho-D-glycerate, another glycolytic intermediate) via two serine hydroxymethyltransferases - a cytosolic enzyme (SHMT2) and a mitochondrial enzyme (SHMT1) (see glycine biosynthesis I). The two isoforms are reported to work in opposite directions, depending on the culture conditions [PMID 9398220].

When the cells are grown with a non-fermentable carbon source, such as ethanol and acetate, glycine is produced from glyoxylate, a product of the glyoxylate cycle, by the enzyme alanine--glyoxylate aminotransferase 1 (see glycine biosynthesis III).

About This Pathway

alanine--glyoxylate aminotransferase 1 is one of three different enzymes used for glycine synthesis in Saccharomyces cerevisiae. This enzyme is active only during growth on non-fermentable carbon sources, and enables Saccharomyces cerevisiae to grow on ethanol as sole carbon source, by alleviating the need for glycolytic intermediates as the precursors for glycine [PMID 14745783].

Alanine--glyoxylate transaminase is widely distributed, and has been documented in archaea, bacteria and eukaryota.
